# Solute transport > carrier-mediated transport > APC superfamily > borate transporter (BOR)

Organism: Oryza alta
Source: MapMan bin assignment (PLAZA 5.0)

Genes assigned to this bin (6):
GWHGAZTO067328 GWHGAZTO032997 GWHGAZTO053484 GWHGAZTO015497 GWHGAZTO082037 GWHGAZTO015498

Identifier: 24.2.3.6
Parent bin: Solute transport > carrier-mediated transport > APC superfamily
